FAD biosynthesis in Planktosalinus lacus

Class: Cofactor biosynthesis. Proteins placed by automatic annotation (unreviewed entries).

Sub-pathway: FAD from FMN
Step 1 of 1: FAD synthase (EC 2.7.7.2); riboflavin kinase (EC 2.7.1.26). Genes: ribF (GCM10011312_03050, A0A8J2Y8P8)
  FMN + ATP + H(+) = FAD + diphosphate [RHEA:17237]
  riboflavin + ATP = FMN + ADP + H(+) [RHEA:14357]
